Organism: Pseudomonas syringae. Proteins placed by automatic annotation (unreviewed entries).

Sub-pathway: N(2)-acetyl-L-ornithine from L-glutamate
Step 1 of 4: amino-acid N-acetyltransferase (EC 2.3.1.1). Genes: argA (IV01_03895, A0A085VPV8)
  L-glutamate + acetyl-CoA = N-acetyl-L-glutamate + CoA + H(+) [RHEA:24292]
Step 1 of 4: amino-acid N-acetyltransferase (EC 2.3.1.1); glutamate N-acetyltransferase (EC 2.3.1.35). Genes: argJ (IV01_16440, A0A085VFY0)
  L-glutamate + acetyl-CoA = N-acetyl-L-glutamate + CoA + H(+) [RHEA:24292]
  N(2)-acetyl-L-ornithine + L-glutamate = N-acetyl-L-glutamate + L-ornithine [RHEA:15349]
Step 2 of 4: acetylglutamate kinase (EC 2.7.2.8). Genes: argB (IV01_08895, A0A085VMD4)
  N-acetyl-L-glutamate + ATP = N-acetyl-L-glutamyl 5-phosphate + ADP [RHEA:14629]
Step 3 of 4: N-acetyl-gamma-glutamyl-phosphate reductase (EC 1.2.1.38). Genes: argC (IV01_19980, A0A085VD79)
  N-acetyl-L-glutamate 5-semialdehyde + phosphate + NADP(+) = N-acetyl-L-glutamyl 5-phosphate + NADPH + H(+) [RHEA:21588]
Step 4 of 4: acetylornithine transaminase (EC 2.6.1.11). Genes: argD (IV01_02090, A0A085VR10)
  N(2)-acetyl-L-ornithine + 2-oxoglutarate = N-acetyl-L-glutamate 5-semialdehyde + L-glutamate [RHEA:18049]

Sub-pathway: carbamoyl phosphate from bicarbonate
Step 1 of 1: carbamoyl-phosphate synthase (glutamine-hydrolyzing) (EC 6.3.5.5). Genes: carA (IV01_00450, A0A085VRL4)
  hydrogencarbonate + L-glutamine + 2 ATP + H2O = carbamoyl phosphate + L-glutamate + 2 ADP + phosphate + 2 H(+) [RHEA:18633]
  L-glutamine + H2O = L-glutamate + NH4(+) [RHEA:15889]
Step 1 of 1: carbamoyl-phosphate synthase (glutamine-hydrolyzing) (EC 6.3.5.5); carbamoyl-phosphate synthase (ammonia) (EC 6.3.4.16). Genes: carB (IV01_00455, A0A085VRL5)
  hydrogencarbonate + L-glutamine + 2 ATP + H2O = carbamoyl phosphate + L-glutamate + 2 ADP + phosphate + 2 H(+) [RHEA:18633]
  hydrogencarbonate + NH4(+) + 2 ATP = carbamoyl phosphate + 2 ADP + phosphate + 2 H(+) [RHEA:18029]

Sub-pathway: L-arginine from L-ornithine and carbamoyl phosphate
Step 2 of 3: argininosuccinate synthase (EC 6.3.4.5). Genes: argG (IV01_08200, A0A085VMI4)
  L-citrulline + L-aspartate + ATP = 2-(N(omega)-L-arginino)succinate + AMP + diphosphate + H(+) [RHEA:10932]
Step 3 of 3: argininosuccinate lyase (EC 4.3.2.1). Genes: argH (IV01_20210, A0A085VD47), argH (IV01_18015, A0A085VEK5), IV01_09420 (A0A085VL65), argH (IV01_08685, A0A085VM93)
  2-(N(omega)-L-arginino)succinate = fumarate + L-arginine [RHEA:24020]

Pathway: L-arginine biosynthesis (amino-acid biosynthesis) in Pseudomonas syringae.
